A KEGG organism pathway
Organism: Lottia gigantea (owl limpet) (Eukaryotes > Animals > other Protostomes > Mollusks)
Genes are placed on KEGG's reference pathway by orthology. The organism may not use every step.

## Interactions and regulation (reference wiring, genes placed by orthology)
  Key: -> activation, -| inhibition, => induced expression, =| repressed expression, --- binding, -+- dissociation, ..> indirect effect, -/- lost interaction, ... state change.
  LOTGIDRAFT_234831 [RBBP8] --- LOTGIDRAFT_108504 [MRE11]
  LOTGIDRAFT_144987 [BRIP1] --- LOTGIDRAFT_233309 [TOPBP1]
  LOTGIDRAFT_162630 [BABAM]/LOTGIDRAFT_162631 [BABAM] --- LOTGIDRAFT_236527 [BRE]; LOTGIDRAFT_177712 [BRCC3]

## Genes
  LOTGIDRAFT_232038: hypothetical protein [K03111]
  LOTGIDRAFT_108504: hypothetical protein [K10865]
  LOTGIDRAFT_119784: hypothetical protein [K10867]
  LOTGIDRAFT_229208: hypothetical protein [K04728; EC 2.7.11.1]
  LOTGIDRAFT_234831: hypothetical protein [K20773; EC 3.1.-.-]
  LOTGIDRAFT_144987: hypothetical protein [K15362; EC 5.6.2.3]
  LOTGIDRAFT_233309: hypothetical protein [K10728]
  LOTGIDRAFT_162630: hypothetical protein [K20776]
  LOTGIDRAFT_162631: hypothetical protein [K20776]
  LOTGIDRAFT_236527: hypothetical protein [K12173]
  LOTGIDRAFT_177712: hypothetical protein [K11864; EC 3.4.19.-]
  LOTGIDRAFT_152756: hypothetical protein [K19528]
  LOTGIDRAFT_208727: hypothetical protein [K07466]
  LOTGIDRAFT_237715: hypothetical protein [K10739]
  LOTGIDRAFT_238696: hypothetical protein [K10740]
  LOTGIDRAFT_153023: hypothetical protein [K10871]
  LOTGIDRAFT_159984: hypothetical protein [K10879]
  LOTGIDRAFT_220456: hypothetical protein [K10875; EC 5.6.2.-]
  LOTGIDRAFT_110407: hypothetical protein [K10877; EC 5.6.2.-]
  LOTGIDRAFT_194456: hypothetical protein [K02327; EC 2.7.7.7]
  LOTGIDRAFT_106607: hypothetical protein [K02328]
  LOTGIDRAFT_231845: hypothetical protein [K03504]
  LOTGIDRAFT_143010: hypothetical protein [K03505]
  LOTGIDRAFT_217319: hypothetical protein [K03165; EC 5.6.2.1]
  LOTGIDRAFT_236127: hypothetical protein [K03165; EC 5.6.2.1]
  LOTGIDRAFT_115731: hypothetical protein [K08991; EC 3.1.22.-]

The pathway described above: Homologous recombination - Lottia gigantea (owl limpet)
KEGG pathway lgi03440
Class: Genetic Information Processing > Replication and repair
